Organism: Ignavibacteriales bacterium, genome GCA_015709675.1 (Other_Bacteria); 14 of 15 orthologous groups of one pathway present.

- NuoB, NADH:ubiquinone oxidoreductase 20 kD subunit (chain B) or related Fe-S oxidoreductase (COG0377; EC 7.1.1.2): HRU80_10590 (QOJ29303.1, 163 aa), HRU80_12145 (QOJ29582.1, 170 aa)
- NuoD, NADH:ubiquinone oxidoreductase 49 kD subunit (chain D) (COG0649; EC 7.1.1.2): HRU80_10600 (QOJ29305.1, 380 aa), HRU80_12135 (QOJ29580.1, 417 aa)
- NuoK, NADH:ubiquinone oxidoreductase subunit 11 or 4L (chain K) (COG0713; EC 7.1.1.2): HRU80_10620 (QOJ29309.1, 103 aa), HRU80_11965 (QOJ29548.1, 100 aa)
- NuoA, NADH:ubiquinone oxidoreductase subunit 3 (chain A) (COG0838; EC 7.1.1.2): HRU80_10585 (QOJ30521.1, 148 aa), HRU80_12150 (QOJ29583.1, 124 aa)
- NuoJ, NADH:ubiquinone oxidoreductase subunit 6 (chain J) (COG0839; EC 7.1.1.2): HRU80_10615 (QOJ29308.1, 165 aa), HRU80_11970 (QOJ29549.1, 171 aa)
- NuoC, NADH:ubiquinone oxidoreductase 27 kD subunit (chain C) (COG0852; EC 7.1.1.2): HRU80_10595 (QOJ29304.1, 175 aa), HRU80_12140 (QOJ29581.1, 160 aa)
- NuoH, NADH:ubiquinone oxidoreductase subunit 1 (chain H) (COG1005; EC 7.1.1.2): HRU80_10605 (QOJ29306.1, 356 aa), HRU80_14050 (QOJ29929.1, 341 aa)
- NuoN, NADH:ubiquinone oxidoreductase subunit 2 (chain N) (COG1007; EC 7.1.1.2): HRU80_10635 (QOJ29312.1, 500 aa), HRU80_11940 (QOJ29543.1, 476 aa)
- NuoM, NADH:ubiquinone oxidoreductase subunit 4 (chain M) (COG1008; EC 7.1.1.2): HRU80_10630 (QOJ29311.1, 529 aa), HRU80_11955 (QOJ29546.1, 504 aa)
- NuoL, Membrane H+-translocase/NADH:ubiquinone oxidoreductase subunit 5 (chain L)/Multisubunit Na+/H+ antiporter, MnhA subunit (COG1009; EC 7.1.1.2): HRU80_10625 (QOJ29310.1, 688 aa), HRU80_11960 (QOJ29547.1, 646 aa)
- NuoG, NADH dehydrogenase/NADH:ubiquinone oxidoreductase 75 kD subunit (chain G) (COG1034; EC 7.1.1.2): HRU80_14055 (QOJ29930.1, 558 aa)
- NuoI, Formate hydrogenlyase subunit 6/NADH:ubiquinone oxidoreductase 23 kD subunit (chain I) (COG1143; EC 7.1.1.2): HRU80_00430 (QOJ27408.1, 80 aa), HRU80_10610 (QOJ29307.1, 187 aa), HRU80_14045 (QOJ29928.1, 164 aa)
- NuoF, NADH:ubiquinone oxidoreductase, NADH-binding 51 kD subunit (chain F) (COG1894; EC 7.1.1.2): HRU80_04980 (QOJ28263.1, 393 aa), HRU80_11180 (QOJ29409.1, 661 aa), HRU80_12125 (QOJ29578.1, 440 aa)
- NuoE, NADH:ubiquinone oxidoreductase 24 kD subunit (chain E) (COG1905; EC 7.1.1.2): HRU80_04985 (QOJ28264.1, 154 aa), HRU80_11185 (QOJ30528.1, 165 aa), HRU80_12130 (QOJ29579.1, 157 aa)
Not found in this genome: NDUFA12 (COG3761)

Pathway or system: NADH dehydrogenase.
